Organism: Anaerostipes rhamnosivorans. Proteins placed by automatic annotation (unreviewed entries).

Member: tRNA (guanine(46)-N(7))-methyltransferase (EC 2.1.1.33). Genes: trmB (AR1Y2_0337, A0A4P8IB40)
  guanosine(46) in tRNA + S-adenosyl-L-methionine = N(7)-methylguanosine(46) in tRNA + S-adenosyl-L-homocysteine [RHEA:42708]

Pathway: N(7)-methylguanine-tRNA biosynthesis (trna modification) in Anaerostipes rhamnosivorans.
